Pathway: Propanoate metabolism - Cryobacterium arcticum
KEGG pathway cart00640
Organism: Cryobacterium arcticum (Prokaryotes > Bacteria > Actinomycetota > Cryobacterium)
Genes are placed on KEGG's reference pathway by orthology. The organism may not use every step.
Class: Metabolism > Carbohydrate metabolism

Reactions:
Propanoyl-CoA <=> Propenoyl-CoA. Propanoyl-CoA + Oxygen <=> Propenoyl-CoA + Hydrogen peroxide (R12356, EC 1.3.3.6). Catalysed by acyl-CoA oxidase: PA27867_3184.
3-Oxopropanoate => Acetyl-CoA. 3-Oxopropanoate + CoA + NAD+ <=> Acetyl-CoA + CO2 + NADH + H+ (R00705, EC 1.2.1.18, 1.2.1.27). Catalysed by malonate-semialdehyde dehydrogenase (acetylating) / methylmalonate-semialdehyde dehydrogenase: PA27867_3286.
3-Oxopropanoate => Acetyl-CoA. 3-Oxopropanoate + CoA + NADP+ <=> Acetyl-CoA + CO2 + NADPH + H+ (R00706, EC 1.2.1.18). Catalysed by malonate-semialdehyde dehydrogenase (acetylating) / methylmalonate-semialdehyde dehydrogenase: PA27867_3286.
Propanoyl-CoA => (S)-Methylmalonyl-CoA. ATP + Propanoyl-CoA + HCO3- <=> ADP + Orthophosphate + (S)-Methylmalonyl-CoA (R01859, EC 6.4.1.3). Catalysed by acetyl-CoA/propionyl-CoA/long-chain acyl-CoA carboxylase, biotin carboxylase, biotin carboxyl carrier protein: PA27867_0606, PA27867_3552; propionyl-CoA/long-chain acyl-CoA carboxylase carboxyl transferase subunit: PA27867_0613.
Oxaloacetate + Propanoyl-CoA <=> 2-Methylcitrate. 2-Methylcitrate + CoA <=> Propanoyl-CoA + Oxaloacetate + H2O (R00931, EC 2.3.3.5). Catalysed by 2-methylcitrate synthase: PA27867_0724.
2-Methylcitrate => (Z)-But-2-ene-1,2,3-tricarboxylate. 2-Methylcitrate <=> (Z)-But-2-ene-1,2,3-tricarboxylate + H2O (R04424, EC 4.2.1.79). Catalysed by 2-methylcitrate dehydratase: PA27867_0722.
(Z)-But-2-ene-1,2,3-tricarboxylate <=> (2S,3R)-3-Hydroxybutane-1,2,3-tricarboxylate. (2S,3R)-3-Hydroxybutane-1,2,3-tricarboxylate <=> (Z)-But-2-ene-1,2,3-tricarboxylate + H2O (R04425, EC 4.2.1.99). Catalysed by aconitate hydratase A / 2-methylisocitrate dehydratase: PA27867_1911.
(2S,3R)-3-Hydroxybutane-1,2,3-tricarboxylate <=> Succinate. (2S,3R)-3-Hydroxybutane-1,2,3-tricarboxylate <=> Pyruvate + Succinate (R00409, EC 4.1.3.30). Catalysed by isocitrate/methylisocitrate lyase: PA27867_0310; methylisocitrate lyase: PA27867_0723.
Propanoyl-CoA <=> Propionyladenylate. Propionyladenylate + CoA <=> AMP + Propanoyl-CoA (R00926, EC 6.2.1.1, 6.2.1.17). Catalysed by acetyl-CoA synthetase: PA27867_0511, PA27867_1411, PA27867_3341; propionyl-CoA synthetase: PA27867_0720.
Propionyladenylate <=> Propanoate. ATP + Propanoate <=> Diphosphate + Propionyladenylate (R01354, EC 6.2.1.1, 6.2.1.17). Catalysed by acetyl-CoA synthetase: PA27867_0511, PA27867_1411, PA27867_3341; propionyl-CoA synthetase: PA27867_0720.
Propanoyl phosphate <=> Propanoyl-CoA. Propanoyl-CoA + Orthophosphate <=> Propanoyl phosphate + CoA (R00921, EC 2.3.1.8). Catalysed by phosphate acetyltransferase: PA27867_0430.
2-Oxobutanoate <=> Propanoyl-CoA. 2-Oxobutanoate + CoA <=> Propanoyl-CoA + Formate (R06987, EC 2.3.1.54). Catalysed by formate C-acetyltransferase: PA27867_1434.
Thiamin diphosphate + 2-Oxobutanoate => 2-(alpha-Hydroxypropyl)thiamine diphosphate. 2-Oxobutanoate + Thiamin diphosphate <=> 2-(alpha-Hydroxypropyl)thiamine diphosphate + CO2 (R10996, EC 1.2.4.4). Catalysed by 2-oxoisovalerate dehydrogenase E1 component subunit alpha: PA27867_3794; 2-oxoisovalerate dehydrogenase E1 component subunit beta: PA27867_3793.
2-(alpha-Hydroxypropyl)thiamine diphosphate + Enzyme N6-(lipoyl)lysine <=> Enzyme N6-(S-propyldihydrolipoyl)lysine + Thiamin diphosphate (R10997, EC 1.2.4.4). Catalysed by 2-oxoisovalerate dehydrogenase E1 component subunit alpha: PA27867_3794; 2-oxoisovalerate dehydrogenase E1 component subunit beta: PA27867_3793.
Enzyme N6-(S-propyldihydrolipoyl)lysine => Enzyme N6-(dihydrolipoyl)lysine + Propanoyl-CoA. Propanoyl-CoA + Enzyme N6-(dihydrolipoyl)lysine <=> CoA + Enzyme N6-(S-propyldihydrolipoyl)lysine (R10998, EC 2.3.1.168). Catalysed by 2-oxoisovalerate dehydrogenase E2 component (dihydrolipoyl transacylase): PA27867_3792.
Enzyme N6-(dihydrolipoyl)lysine => Enzyme N6-(lipoyl)lysine. Enzyme N6-(dihydrolipoyl)lysine + NAD+ <=> Enzyme N6-(lipoyl)lysine + NADH + H+ (R07618, EC 1.8.1.4). Catalysed by dihydrolipoyl dehydrogenase: PA27867_1702.
Propanoate <=> Propanoyl phosphate. ATP + Propanoate <=> ADP + Propanoyl phosphate (R01353, EC 2.7.2.1). Catalysed by acetate kinase: PA27867_0431.
Propenoyl-CoA => Propanoyl-CoA. Propanoyl-CoA + NADP+ <=> Propenoyl-CoA + NADPH + H+ (R00919, EC 1.3.1.-). Catalysed by acrylyl-CoA reductase (NADPH): PA27867_0134.
beta-Alanine <=> 3-Oxopropanoate. beta-Alanine + 2-Oxoglutarate <=> 3-Oxopropanoate + L-Glutamate (R00908, EC 2.6.1.19). Catalysed by 4-aminobutyrate aminotransferase / (S)-3-amino-2-methylpropionate transaminase / 5-aminovalerate transaminase: PA27867_0858, PA27867_0860.
Acetyl-CoA => Malonyl-CoA. ATP + Acetyl-CoA + HCO3- <=> ADP + Orthophosphate + Malonyl-CoA (R00742, EC 6.4.1.2). Catalysed by acetyl-CoA/propionyl-CoA/long-chain acyl-CoA carboxylase, biotin carboxylase, biotin carboxyl carrier protein: PA27867_0606, PA27867_3552.
(S)-Methylmalonate semialdehyde => Propanoyl-CoA. (S)-Methylmalonate semialdehyde + CoA + NAD+ <=> Propanoyl-CoA + CO2 + NADH + H+ (R00935, EC 1.2.1.27). Catalysed by malonate-semialdehyde dehydrogenase (acetylating) / methylmalonate-semialdehyde dehydrogenase: PA27867_3286.
Succinate <=> Succinyl-CoA. ATP + Succinate + CoA <=> ADP + Orthophosphate + Succinyl-CoA (R00405, EC 6.2.1.5). Catalysed by succinyl-CoA synthetase alpha subunit: PA27867_2879; succinyl-CoA synthetase beta subunit: PA27867_2880.
2-Hydroxybutanoic acid <=> 2-Oxobutanoate. 2-Hydroxybutanoic acid + NAD+ <=> 2-Oxobutanoate + NADH + H+ (R01000, EC 1.1.1.27). Catalysed by L-lactate dehydrogenase: PA27867_1980.

Modules complete in this genome:
Methylcitrate cycle (M00982)
